L-valine biosynthesis in Corynebacterium sphenisci DSM 44792

Class: Amino-acid biosynthesis. Proteins placed by automatic annotation (unreviewed entries).

Sub-pathway: L-valine from pyruvate
Step 1 of 4: acetolactate synthase (EC 2.2.1.6). Genes: CSPHI_04600 (A0A1L7CX64), CSPHI_04595 (A0A1L7CXC7), CSPHI_08105 (A0A1L7CYV6)
  2 pyruvate + H(+) = (2S)-2-acetolactate + CO2 [RHEA:25249]
Step 2 of 4: ketol-acid reductoisomerase (NADP(+)) (EC 1.1.1.86); ketol-acid reductoisomerase [NAD(P)(+)] (EC 1.1.1.383). Genes: ilvC (CSPHI_04605, A0A1L7CX75)
  (2R)-2,3-dihydroxy-3-methylbutanoate + NADP(+) = (2S)-2-acetolactate + NADPH + H(+) [RHEA:22068]
  (2R,3R)-2,3-dihydroxy-3-methylpentanoate + NADP(+) = (S)-2-ethyl-2-hydroxy-3-oxobutanoate + NADPH + H(+) [RHEA:13493]
Step 3 of 4: dihydroxy-acid dehydratase (EC 4.2.1.9). Genes: ilvD (CSPHI_04575, A0A1L7CXA5)
  (2R,3R)-2,3-dihydroxy-3-methylpentanoate = (S)-3-methyl-2-oxopentanoate + H2O [RHEA:27694]
  (2R)-2,3-dihydroxy-3-methylbutanoate = 3-methyl-2-oxobutanoate + H2O [RHEA:24809]
Step 4 of 4: branched-chain-amino-acid transaminase (EC 2.6.1.42). Genes: CSPHI_08060 (A0A1L7CYS9)
  L-leucine + 2-oxoglutarate = 4-methyl-2-oxopentanoate + L-glutamate [RHEA:18321]
  L-valine + 2-oxoglutarate = 3-methyl-2-oxobutanoate + L-glutamate [RHEA:24813]
  L-isoleucine + 2-oxoglutarate = (S)-3-methyl-2-oxopentanoate + L-glutamate [RHEA:24801]
